Clusters of the STRING functional association network
Organism: Citrus sinensis

Mixed, incl. Receptor-like cytosolic serine/threonine-protein kinase RBK1/2/STUNTED, and mRNA stabilization: A0A067DB80, A0A067DLI5, A0A067DQH6, A0A067DSI9, A0A067DU64, A0A067DXA6, A0A067E4V4, A0A067E8E1, A0A067EVB9, A0A067F1P1, A0A067F4V2, A0A067FE59, A0A067GCC7, A0A067GQ35, A0A067H715
Mixed, incl. Root meristem growth, and E+ motif: A0A067DSI9, A0A067DU64, A0A067DXA6, A0A067E8E1, A0A067F1P1, A0A067FE59, A0A067GQ35, A0A067H715
Mixed, incl. mRNA stabilization, and Receptor-like cytosolic serine/threonine-protein kinase RBK1/2/STUNTED: A0A067DB80, A0A067DLI5, A0A067E4V4, A0A067EVB9, A0A067GCC7
Mixed, incl. Response to methyl methanesulfonate, and Endomembrane protein 70: A0A067D5Q6, A0A067DKA3, A0A067E8N2, A0A067EFU0, A0A067F2H9, A0A067FAB1, A0A067FHW4, A0A067FPY4, A0A067FQJ4, A0A067FUH6
Response to methyl methanesulfonate, and Pentatricopeptide repeat-containing protein BIR6-like: A0A067DKA3, A0A067E8N2, A0A067FAB1, A0A067FPY4, A0A067FUH6
Mixed, incl. Chloroplast RNA processing, and Mitochondrial mRNA modification: A0A067EL35, A0A067EXB4, A0A067G2F3, A0A067GVU1, A0A067H7F5
Mixed, incl. Mitochondrial mRNA modification, and DYW domain: A0A067EDP9, A0A067F226, A0A067G664, A0A067G887, A0A067GBC3
Mixed, incl. Pentacotripeptide-repeat region of PRORP, and E+ motif: A0A067ETL5, A0A067EUS7, A0A067EWQ2, A0A067GCF3, A0A067GCQ3
Mostly uncharacterized, incl. J-protein Zuotin/DnaJC2, and Hypoxia induced protein conserved region: A0A067D1U0, A0A067E4W3, A0A067EMC0, A0A067ENI8, A0A067ER40, A0A067F198, A0A067F459, A0A067FRX1, A0A067FSY1, A0A067FXY3, A0A067G9V2
Mixed, incl. J-protein Zuotin/DnaJC2, and Hypoxia induced protein conserved region: A0A067EMC0, A0A067ENI8, A0A067F459, A0A067FSY1, A0A067FXY3
Mixed, incl. miRNA-mediated gene silencing, and Cytidine to uridine editing: A0A067DRE1, A0A067F136, A0A067FW79, A0A067FYQ0, A0A067G2S1, A0A067GJ28, A0A067GUN7
Mixed, incl. Phytosulfokine, and DVL family: A0A067DR11, A0A067DV95, A0A067DX63, A0A067EMQ8, A0A067EZW9, A0A067FC42, A0A067FK50, A0A067FPZ1, A0A067G0X1, A0A067G610, A0A067GAJ1, A0A067GIG4, A0A067GVL0, A0A067GYB3, A0A067H1R6, A0A067H7S1
Mixed, incl. Phytosulfokine, and DVL family: A0A067DR11, A0A067DV95, A0A067DX63, A0A067FC42, A0A067FK50, A0A067FPZ1, A0A067G0X1, A0A067G610, A0A067GAJ1, A0A067GIG4, A0A067H1R6
Phytosulfokine, and DVL family: A0A067DR11, A0A067DV95, A0A067G0X1, A0A067GIG4, A0A067H1R6
Mixed, incl. Chloroplast RNA modification, and Pentacotripeptide-repeat region of PRORP: A0A067EMQ8, A0A067EZW9, A0A067GVL0, A0A067GYB3, A0A067H7S1
Mixed, incl. Pentatricopeptide repeat-containing protein At1g15510-like, and MADS MEF2-like: A0A067D263, A0A067DBS9, A0A067EMV3, A0A067F717, A0A067FE30
Mixed, incl. KH domain-containing BBP-like, and Smr domain: A0A067CYP0, A0A067D1T5, A0A067DEA3, A0A067DLA6, A0A067DM20, A0A067DNV0, A0A067DR82, A0A067DZQ1, A0A067E9A1, A0A067ER88, A0A067F1Q2, A0A067F2G9, A0A067F485, A0A067F4Y8, A0A067F7P4, A0A067FAJ0, A0A067FJR1, A0A067FM08, A0A067FQ14, A0A067FVG1, A0A067FXE3, A0A067G313, A0A067GEV0, A0A067GHJ6, A0A067GJX2, A0A067GLV8, A0A067GS80, A0A067GSV3, A0A067GUX6, A0A067H141, A0A067H940, A0A067HB90, A0A067HBF6, A0A067HG24
Mixed, incl. Smr domain, and Plastid translation: A0A067DNV0, A0A067DR82, A0A067DZQ1, A0A067ER88, A0A067F2G9, A0A067F485, A0A067F4Y8, A0A067FAJ0, A0A067FJR1, A0A067FQ14, A0A067FVG1, A0A067FXE3, A0A067GLV8, A0A067GS80, A0A067GSV3, A0A067H141, A0A067H940, A0A067HG24
Mixed, incl. GTP-binding protein BipA, domain 3, and Ribosomal protein S6, plastid/chloroplast: A0A067ER88, A0A067FJR1, A0A067FXE3, A0A067GSV3, A0A067H141
NusG-like, N-terminal, and Smr domain: A0A067F2G9, A0A067F485, A0A067FQ14, A0A067FVG1, A0A067GS80
Mixed, incl. Transcription factor DIVARICATA-like, and TPR repeat-containing thioredoxin TTL1-4: A0A067DIT2, A0A067DS83, A0A067ECY7, A0A067EDJ9, A0A067EG30, A0A067ESJ1, A0A067FUC6, A0A067FWJ5, A0A067G073, A0A067GBY4, A0A067H012, CYP707A4
Mixed, incl. KH domain-containing BBP-like, and Peptidase, FtsH: A0A067CYP0, A0A067D1T5, A0A067DEA3, A0A067DLA6, A0A067DM20, A0A067E9A1, A0A067F1Q2, A0A067F7P4, A0A067FM08, A0A067G313, A0A067GEV0, A0A067GHJ6, A0A067GJX2, A0A067GUX6, A0A067HB90, A0A067HBF6
KH domain-containing BBP-like, and RNA recognition motif. (a.k.a. RRM, RBD, or RNP domain): A0A067CYP0, A0A067D1T5, A0A067DLA6, A0A067GEV0, A0A067GHJ6, A0A067GUX6
TPR repeat-containing thioredoxin TTL1-4, and Transcription factor DIVARICATA-like: A0A067ECY7, A0A067EDJ9, A0A067FUC6, A0A067GBY4, A0A067H012, CYP707A4
Mixed, incl. Peptidase, FtsH, and STAR protein, homodimerisation region: A0A067DEA3, A0A067E9A1, A0A067F7P4, A0A067G313, A0A067GJX2, A0A067HBF6
Mixed, incl. Bromo domain, and Isopentenyl diphosphate biosynthetic process, mevalonate pathway: A0A067DHW4, A0A067DTF8, A0A067DWE8, A0A067E491, A0A067EGV2, A0A067FBH5, A0A067GGT3
Mixed, incl. E+ motif, and Tetratricopeptide repeats: A0A067DFC2, A0A067DIP1, A0A067EEL2, A0A067F2L6, A0A067GIP2
Mixed, incl. MEI2-like, RNA recognition motif 3, and Elongation factor 4: A0A067DD52, A0A067DF98, A0A067DG37, A0A067EBM2, A0A067F0R0, A0A067F2V6, A0A067F907, A0A067FD76, A0A067FMC3, A0A067FVV1, A0A067FYT1, A0A067GDC9, A0A067GEI3, A0A067GH77, A0A067GHW3, A0A067GHZ9, A0A067GV46, A0A067H1G1
Mixed, incl. MEI2-like, RNA recognition motif 3, and Elongation factor 4: A0A067DG37, A0A067EBM2, A0A067F2V6, A0A067FYT1, A0A067GDC9, A0A067GEI3, A0A067GH77, A0A067H1G1
Mixed, incl. Methyladenine glycosylase, and Beta-amylase activity: A0A067DD52, A0A067FD76, A0A067FMC3, A0A067FVV1, A0A067GHZ9
Mixed, incl. Protein of unknown function DUF599, and EamA domain: A0A067D880, A0A067DE67, A0A067DES9, A0A067DHG1, A0A067DLU5, A0A067DP14, A0A067DPY6, A0A067DY53, A0A067EPV7, A0A067ES99, A0A067EW24, A0A067EXV5, A0A067F842, A0A067FA88, A0A067FDA1, A0A067FDV5, A0A067FH79, A0A067FIP2, A0A067FK61, A0A067FZ98, A0A067G2R5, A0A067GAA8, A0A067GM73
Mostly uncharacterized, incl. G-box binding protein MFMR, and Proline-rich nuclear receptor coactivator motif: A0A067DES9, A0A067DHG1, A0A067DLU5, A0A067DP14, A0A067EPV7, A0A067ES99, A0A067EW24, A0A067EXV5, A0A067F842, A0A067FA88, A0A067FIP2, A0A067FZ98, A0A067G2R5, A0A067GAA8, A0A067GM73
Mixed, incl. Protein of unknown function DUF599, and Pentatricopeptide repeat-containing protein At1g15510-like: A0A067DES9, A0A067DHG1, A0A067DLU5, A0A067ES99, A0A067FA88, A0A067FIP2, A0A067FZ98, A0A067G2R5, A0A067GAA8, A0A067GM73
EamA domain, and Pentatricopeptide repeat domain: A0A067DHG1, A0A067FA88, A0A067FZ98, A0A067G2R5, A0A067GM73
Mixed, incl. G-box binding protein MFMR, and Proline-rich nuclear receptor coactivator motif: A0A067DP14, A0A067EPV7, A0A067EW24, A0A067EXV5, A0A067F842
Protein of unknown function DUF599, and Uncharacterised protein family UPF0114: A0A067D880, A0A067DPY6, A0A067FDA1, A0A067FH79, A0A067FK61
Multi antimicrobial extrusion protein, and Sugar phosphate transporter: A0A067D287, A0A067D6Y5, A0A067D8X3, A0A067DD69, A0A067DJR6, A0A067DM18, A0A067DS25, A0A067DSL1, A0A067DU01, A0A067DV08, A0A067DWH4, A0A067DY00, A0A067DZ15, A0A067DZ50, A0A067E134, A0A067E9L7, A0A067EBV6, A0A067EC10, A0A067EHK1, A0A067EJT6, A0A067EL79, A0A067EM80, A0A067EPG5, A0A067EZX0, A0A067F1L1, A0A067F2H0, A0A067F5B5, A0A067F7A9, A0A067F7B3, A0A067F7H7, A0A067F8Q1, A0A067F8Q6, A0A067FAW6, A0A067FB98, A0A067FFK6, A0A067FJ56, A0A067FKD4, A0A067FL29, A0A067FNM6, A0A067FPU4, A0A067FWN5, A0A067G745, A0A067G8U8, A0A067GEV2, A0A067GHT9, A0A067GL26, A0A067GNL3, A0A067GQV9, A0A067GRN5, A0A067GUA9, A0A067GWF9, A0A067GXS0, A0A067H3K9, A0A067H751, A0A067H8K8
MatE, and Citrate transmembrane transporter activity: A0A067D287, A0A067D8X3, A0A067DD69, A0A067DJR6, A0A067DM18, A0A067DS25, A0A067DSL1, A0A067DV08, A0A067DWH4, A0A067DY00, A0A067DZ50, A0A067EHK1, A0A067EJT6, A0A067EL79, A0A067EZX0, A0A067F1L1, A0A067F2H0, A0A067F5B5, A0A067F7B3, A0A067F7H7, A0A067FAW6, A0A067FB98, A0A067FJ56, A0A067FNM6, A0A067FWN5, A0A067G745, A0A067GEV2, A0A067GHT9, A0A067GNL3, A0A067GQV9, A0A067GRN5, A0A067GUA9, A0A067GWF9, A0A067GXS0, A0A067H3K9, A0A067H751, A0A067H8K8
MatE: A0A067D8X3, A0A067DD69, A0A067DJR6, A0A067DS25, A0A067DSL1, A0A067DWH4, A0A067EHK1, A0A067EL79, A0A067F5B5, A0A067F7B3, A0A067F7H7, A0A067FB98, A0A067FJ56, A0A067GHT9, A0A067GNL3, A0A067GUA9, A0A067GWF9, A0A067H3K9
MatE: A0A067DJR6, A0A067DS25, A0A067DSL1, A0A067EHK1, A0A067EL79, A0A067F7B3, A0A067FB98, A0A067FJ56, A0A067GUA9, A0A067GWF9, A0A067H3K9
